A KEGG organism pathway
Organism: Pseudomonas veronii (Prokaryotes > Bacteria > other Gammaproteobacteria > Pseudomonas)
Derived from the reference map by orthology, which does not show that the pathway is active here.

Reaction sequence 1
1) D-Glucose 1-phosphate => dTDP-glucose. dTTP + D-Glucose 1-phosphate <=> Diphosphate + dTDP-glucose (R02328, EC 2.7.7.24). Catalysed by glucose-1-phosphate thymidylyltransferase: PverR02_01440.
2) dTDP-glucose => dTDP-4-oxo-6-deoxy-D-glucose. dTDP-glucose <=> dTDP-4-oxo-6-deoxy-D-glucose + H2O (R06513, EC 4.2.1.46). Catalysed by dTDP-glucose 4,6-dehydratase: PverR02_01445.
3) dTDP-4-oxo-6-deoxy-D-glucose <=> dTDP-4-dehydro-beta-L-rhamnose (R06514, EC 5.1.3.13). Catalysed by dTDP-4-dehydrorhamnose 3,5-epimerase: PverR02_01435.
4) dTDP-4-dehydro-beta-L-rhamnose => dTDP-L-rhamnose. dTDP-L-rhamnose + NADP+ <=> dTDP-4-dehydro-beta-L-rhamnose + NADPH + H+ (R02777, EC 1.1.1.133). Catalysed by dTDP-4-dehydrorhamnose reductase: PverR02_01430, PverR02_28160.

Compounds on the reference map, across all species
D-Glucose 1-phosphate; dTDP-4-dehydro-beta-L-rhamnose; dTDP-glucose; dTDP-6-deoxy-beta-L-talose; dTDP-L-rhamnose; dTDP-4-amino-4,6-dideoxy-D-glucose; dTDP-D-glucuronate; dTDP-3,4-dioxo-2,6-dideoxy-D-glucose; dTDP-D-fucose; dTDP-4-dimethylamino-4,6-dideoxy-5-C-methyl-D-allose; dTDP-4-oxo-5-C-methyl-L-rhamnose; dTDP-4-amino-4,6-dideoxy-5-C-methyl-D-allose; dTDP-4-oxo-6-deoxy-D-glucose; dTDP-3-oxo-6-deoxy-D-glucose; dTDP-3-oxo-4,6-dideoxy-D-glucose; dTDP-3-amino-3,4,6-trideoxy-D-glucose; dTDP-D-desosamine; dTDP-6-deoxy-D-allose; dTDP-3-methyl-4-oxo-2,6-dideoxy-L-allose; dTDP-L-mycarose; Maltol; dTDP-L-megosamine; dTDP-L-olivose; dTDP-L-oleandrose; dTDP-4-oxo-2,6-dideoxy-D-glucose; dTDP-3-amino-3,6-dideoxy-D-glucose; dTDP-4-oxo-6-deoxy-D-allose; dTDP-4-oxo-2,6-dideoxy-L-mannose; dTDP-4-oxo-2,6-dideoxy-D-allose; dTDP-D-mycaminose; dTDP-3-amino-2,3,6-trideoxy-4-keto-D-glucose; dTDP-5-dimethyl-L-lyxose; dTDP-3-oxo-2,6-dideoxy-D-glucose; dTDP-2,6-dideoxy-D-kanosamine; dTDP-D-angolosamine; dTDP-4-oxo-2,3,6-trideoxy-D-glucose; dTDP-4-amino-2,3,4,6-tetradeoxy-D-glucose; dTDP-D-forosamine; dTDP-3-methyl-4-oxo-2,6-dideoxy-D-glucose; dTDP-3-amino-3,6-dideoxy-alpha-D-galactopyranose; dTDP-3-dimethylamino-3,6-dideoxy-alpha-D-galactopyranose; dTDP-3-dehydro-6-deoxy-alpha-D-galactopyranose; dTDP-3-acetamido-3,6-dideoxy-alpha-D-galactopyranose; dTDP-alpha-D-fucofuranose; dTDP-3-O-methyl-4-oxo-2,6-dideoxy-L-mannose; dTDP-3-N,N-dimethylamino-2,3,6-trideoxy-4-keto-D-glucose; dTDP-3-N,N-dimethylamino-4-oxo-2,3,6-trideoxy-L-allose; dTDP-4-hydroxyamino-4,6-dideoxy-alpha-D-glucose; dTDP-4-deoxy-4-thio-alpha-D-digitoxose; dTDP-3-O-methyl-beta-L-rhamnose; dTDP-4-oxo-alpha-D-xylose; dTDP-4-oxo-2-deoxy-alpha-D-pentos-2-ene; dTDP-4-oxo-2-deoxy-beta-L-xylose; dTDP-4-amino-2,4-dideoxy-beta-L-xylose; dTDP-4-methylamino-2,4-dideoxy-beta-L-xylose; dTDP-4-ethylamino-3-O-methyl-2,4-dideoxy-L-threo-pentopyranose; dTDP-3-methyl-4-oxo-alpha-D-ribopyranose; dTDP-madurosamine

Name of this pathway: Polyketide sugar unit biosynthesis - Pseudomonas veronii
KEGG pathway pvr00523
Class: Metabolism > Metabolism of terpenoids and polyketides

Modules complete in this genome
* dTDP-L-Rha biosynthesis, Glc-1P => dTDP-L-Rha (M00793)

Related pathways
* Novobiocin biosynthesis; Amino sugar and nucleotide sugar metabolism; Streptomycin biosynthesis
